A KEGG organism pathway
Organism: Panthera tigris altaica (Amur tiger) (Eukaryotes > Animals > Mammals > Carnivora)
Derived from the reference map by orthology, which does not show that the pathway is active here.

Reaction sequence 1:
Step 1: Propanoyl-CoA => (S)-Methylmalonyl-CoA. ATP + Propanoyl-CoA + HCO3- <=> ADP + Orthophosphate + (S)-Methylmalonyl-CoA (R01859, EC 6.4.1.3). Catalysed by propionyl-CoA carboxylase alpha subunit: PCCA (102970287); propionyl-CoA carboxylase beta subunit: PCCB (102965518).
Step 2: (S)-Methylmalonyl-CoA <=> (R)-Methylmalonyl-CoA. (R)-Methylmalonyl-CoA <=> (S)-Methylmalonyl-CoA (R02765, EC 5.1.99.1). Catalysed by methylmalonyl-CoA/ethylmalonyl-CoA epimerase: MCEE (102972812).
Step 3: (R)-Methylmalonyl-CoA <=> Succinyl-CoA (R00833, EC 5.4.99.2). Catalysed by methylmalonyl-CoA mutase: MUT (102953357).

Reaction sequence 2 (genes listed for only part of it):
Step 1: Propanoyl-CoA <=> Propenoyl-CoA. Electron-transferring flavoprotein + Propanoyl-CoA <=> Reduced electron-transferring flavoprotein + Propenoyl-CoA (R04432, EC 1.3.8.1). Catalysed by butyryl-CoA dehydrogenase: ACADS (102956610). Alternatively: Propanoyl-CoA + Oxygen <=> Propenoyl-CoA + Hydrogen peroxide (R12356, EC 1.3.3.6). Catalysed by acyl-CoA oxidase: ACOX3 (102949456), ACOX1 (102964654).
Step 2: Propenoyl-CoA <=> 3-Hydroxypropionyl-CoA. 3-Hydroxypropionyl-CoA <=> Propenoyl-CoA + H2O (R03045, EC 4.2.1.17). Catalysed by enoyl-CoA hydratase: ECHS1 (102968257); enoyl-CoA hydratase / 3-hydroxyacyl-CoA dehydrogenase / 3,2-trans-enoyl-CoA isomerase: EHHADH (102965690); enoyl-CoA hydratase / long-chain 3-hydroxyacyl-CoA dehydrogenase: HADHA (102966470).
Step 3: 3-Hydroxypropionyl-CoA => 3-Hydroxypropanoate. 3-Hydroxypropanoate + CoA <=> 3-Hydroxypropionyl-CoA + H2O (R03158, EC 3.1.2.4). Catalysed by 3-hydroxyisobutyryl-CoA hydrolase: HIBCH (102950534).
Step 4: 3-Hydroxypropanoate <=> 3-Oxopropanoate. Reaction R01608. No gene is listed for this step.
Step 5: 3-Oxopropanoate => Acetyl-CoA. 3-Oxopropanoate + CoA + NAD+ <=> Acetyl-CoA + CO2 + NADH + H+ (R00705, EC 1.2.1.18, 1.2.1.27). Catalysed by malonate-semialdehyde dehydrogenase (acetylating) / methylmalonate-semialdehyde dehydrogenase: ALDH6A1 (102960975). Alternatively: 3-Oxopropanoate + CoA + NADP+ <=> Acetyl-CoA + CO2 + NADPH + H+ (R00706, EC 1.2.1.18). Catalysed by malonate-semialdehyde dehydrogenase (acetylating) / methylmalonate-semialdehyde dehydrogenase: ALDH6A1.

Further reactions:
Propanoyl-CoA <=> Propionyladenylate. Propionyladenylate + CoA <=> AMP + Propanoyl-CoA (R00926, EC 6.2.1.1, 6.2.1.17). Catalysed by acetyl-CoA synthetase: ACSS2 (102968506), ACSS1 (102953946); propionyl-CoA synthetase: ACSS3 (102959499).
Propionyladenylate <=> Propanoate. ATP + Propanoate <=> Diphosphate + Propionyladenylate (R01354, EC 6.2.1.1, 6.2.1.17). Catalysed by acetyl-CoA synthetase: ACSS2, ACSS1; propionyl-CoA synthetase: ACSS3.
Thiamin diphosphate + 2-Oxobutanoate => 2-(alpha-Hydroxypropyl)thiamine diphosphate. 2-Oxobutanoate + Thiamin diphosphate <=> 2-(alpha-Hydroxypropyl)thiamine diphosphate + CO2 (R10996, EC 1.2.4.4). Catalysed by 2-oxoisovalerate dehydrogenase E1 component subunit alpha: BCKDHA (102960450); 2-oxoisovalerate dehydrogenase E1 component subunit beta: BCKDHB (102961522).
2-(alpha-Hydroxypropyl)thiamine diphosphate + Enzyme N6-(lipoyl)lysine <=> Enzyme N6-(S-propyldihydrolipoyl)lysine + Thiamin diphosphate (R10997, EC 1.2.4.4). Catalysed by 2-oxoisovalerate dehydrogenase E1 component subunit alpha: BCKDHA; 2-oxoisovalerate dehydrogenase E1 component subunit beta: BCKDHB.
Enzyme N6-(S-propyldihydrolipoyl)lysine => Enzyme N6-(dihydrolipoyl)lysine + Propanoyl-CoA. Propanoyl-CoA + Enzyme N6-(dihydrolipoyl)lysine <=> CoA + Enzyme N6-(S-propyldihydrolipoyl)lysine (R10998, EC 2.3.1.168). Catalysed by 2-oxoisovalerate dehydrogenase E2 component (dihydrolipoyl transacylase): DBT (102960876).
Enzyme N6-(dihydrolipoyl)lysine => Enzyme N6-(lipoyl)lysine. Enzyme N6-(dihydrolipoyl)lysine + NAD+ <=> Enzyme N6-(lipoyl)lysine + NADH + H+ (R07618, EC 1.8.1.4). Catalysed by dihydrolipoyl dehydrogenase: DLD (102956479).
beta-Alanine <=> 3-Oxopropanoate. beta-Alanine + 2-Oxoglutarate <=> 3-Oxopropanoate + L-Glutamate (R00908, EC 2.6.1.19). Catalysed by 4-aminobutyrate aminotransferase / (S)-3-amino-2-methylpropionate transaminase: ABAT (102950542).
Acetyl-CoA => Malonyl-CoA. ATP + Acetyl-CoA + HCO3- <=> ADP + Orthophosphate + Malonyl-CoA (R00742, EC 6.4.1.2). Catalysed by acetyl-CoA carboxylase / biotin carboxylase 2: ACACB (102963315); acetyl-CoA carboxylase / biotin carboxylase 1: ACACA (102954149).
Malonyl-CoA => Acetyl-CoA. Malonyl-CoA <=> Acetyl-CoA + CO2 (R00233, EC 4.1.1.9). Catalysed by malonyl-CoA decarboxylase: MLYCD (102957973).
(S)-Methylmalonyl-CoA => Propanoyl-CoA. (S)-Methylmalonyl-CoA <=> Propanoyl-CoA + CO2 (R00923, EC 4.1.1.-). Catalysed by ethylmalonyl-CoA/methylmalonyl-CoA decarboxylase: ECHDC1 (102958239).
(S)-Methylmalonate semialdehyde => Propanoyl-CoA. (S)-Methylmalonate semialdehyde + CoA + NAD+ <=> Propanoyl-CoA + CO2 + NADH + H+ (R00935, EC 1.2.1.27). Catalysed by malonate-semialdehyde dehydrogenase (acetylating) / methylmalonate-semialdehyde dehydrogenase: ALDH6A1.
Succinate <=> Succinyl-CoA. GTP + Succinate + CoA <=> GDP + Orthophosphate + Succinyl-CoA (R00432, EC 6.2.1.4). Catalysed by succinyl-CoA synthetase alpha subunit: SUCLG1 (102951774); succinyl-CoA synthetase beta subunit: SUCLG2 (102962704), SUCLA2 (102964246).
2-Hydroxybutanoic acid <=> 2-Oxobutanoate. 2-Hydroxybutanoic acid + NAD+ <=> 2-Oxobutanoate + NADH + H+ (R01000, EC 1.1.1.27). Catalysed by L-lactate dehydrogenase: 102954028, LDHB (102965110), LDHC (102972832), LDHAL6B (102957287), LDHA (102971970).

Compounds on the reference map, across all species:
Acetyl-CoA; Succinate; Thiamin diphosphate; Malonyl-CoA; Succinyl-CoA; beta-Alanine; Propanoyl-CoA; 2-Oxobutanoate; Glycerone phosphate; Propanoate; (S)-Lactate; 3-Oxopropanoate; (S)-Lactaldehyde; Propanal; Acrylic acid; Methylglyoxal; Propane-1,2-diol; (S)-Methylmalonyl-CoA; Propynoate; Lactoyl-CoA; Propenoyl-CoA; 3-Hydroxypropanoate; (R)-Methylmalonyl-CoA; Methylmalonate; 2-Methylcitrate; beta-Alanyl-CoA; Propanoyl phosphate; (Z)-But-2-ene-1,2,3-tricarboxylate; (2S,3R)-3-Hydroxybutane-1,2,3-tricarboxylate; Hydroxyacetone; 3-Hydroxypropionyl-CoA; Propane-1-ol; Propionyladenylate; 2-Hydroxybutanoic acid; 3-Oxopropionyl-CoA; (S)-Methylmalonate semialdehyde; Enzyme N6-(lipoyl)lysine; Enzyme N6-(dihydrolipoyl)lysine; 2-(alpha-Hydroxypropyl)thiamine diphosphate; Enzyme N6-(S-propyldihydrolipoyl)lysine; 2-Methyl-trans-aconitate

Name of this pathway: Propanoate metabolism - Panthera tigris altaica (Amur tiger)
KEGG pathway ptg00640
Class: Metabolism > Carbohydrate metabolism

Modules complete in this genome:
Propanoyl-CoA metabolism, propanoyl-CoA => succinyl-CoA (M00741)

Related pathways:
Glycolysis / Gluconeogenesis; Citrate cycle (TCA cycle); Glycine, serine and threonine metabolism; Cysteine and methionine metabolism; Valine, leucine and isoleucine degradation; beta-Alanine metabolism; Pyruvate metabolism; Pantothenate and CoA biosynthesis
